UDP-α-D-galacturonate biosynthesis I (from UDP-D-glucuronate)

Organism: Phaseolus vulgaris
Source: CommonbeanCyc enzyme list, placed on PMN pathways by enzyme name (computationally predicted pathway/genome database)

Steps:
1. UDP-α-D-glucuronate => UDP-α-D-galacturonate (EC 5.1.3.6; UDP-GLUCURONATE-4-EPIMERASE-RXN)
   enzyme: UDP-glucuronate 4-epimerase, encoded by Phvul.003G152300, Phvul.010G082300, Phvul.003G214400, Phvul.001G267000

Genes (4): Phvul.003G152300, Phvul.010G082300, Phvul.003G214400, Phvul.001G267000

Identifier: PWY-4861
Synonyms: UDP-galacturonic acid biosynthesis; UDP-GalA biosynthesis; UDP-D-galacturonate biosynthesis I (from UDP-D-glucuronate)
Pathway class: UDP-sugar Biosynthesis
Part of: UDP-sugars interconversion
Evidence in the reference record: computational

Summary (from the reference record of this pathway):
General Information: Galacturonate (GalA) is a major sugar residue of plant polysaccharides and a minor component of some plant arabinogalactan proteins [PMID 8727785]. GalA is also found in various cell-surface polysaccharides of different Gram-negative and Gram-positive bacteria (for review, see [PMID 15563616]). The incorporation of GalA into those polysaccharides is performed by transfer of the GalA residue from its activated nucleotide-sugar form: UDP-α-D-galacturonate (UDP-GalA). This nucleotide sugar is formed through the conversion of UDP-α-D-glucuronate (UDP-GlcA) to UDP-GalA by a nucleotide-sugar 4-epimerase. For some plants, the UDP-α-D-glucuronate biosynthesis (from myo-inositol) leading to the formation of UDP-GlcA from myo-inositol was shown to be a major source of UDP-GalA. However, myo-inositol is not always a quantitatively important source of carbon for cell wall uronide and pentose units.
